Organism: Homo sapiens

Components:
- TNFRSF8 (Tumor necrosis factor receptor superfamily member 8, UniProt P28908)
- CEP57 (Centrosomal protein of 57 kDa, UniProt Q86XR8)

hu.MAP: huMAP3_06148.1
Evidence: machine learning method evidence used in automatic assertion (ECO:0008004)

Complex: Predicted complex CEP57-TNFRSF8
Complex Portal accession: CPX-20585